Organism: Sphagnum fallax
Source: SfallaxCyc enzyme list, placed on PMN pathways by enzyme name (computationally predicted pathway/genome database)

Reaction steps:
1. UDP-α-D-glucose + sulfite + H+ => UDP-α-D-sulfoquinovopyranose + H2O (EC 3.13.1.1)
   enzyme: UDP-sulfoquinovose synthase, encoded by Sphfalx11G055500
2. UDP-α-D-sulfoquinovopyranose + a 1,2-diacyl-sn-glycerol => a 1,2-diacyl-3-(6-sulfo-α-D-quinovosyl)-sn-glycerol + UDP + H+ (EC 2.4.1)
   enzyme: sulfoquinovosyldiacylglycerol synthase, encoded by Sphfalx07G112800, Sphfalx07G113800, Sphfalx12G084400

Genes (4): Sphfalx11G055500, Sphfalx07G112800, Sphfalx07G113800, Sphfalx12G084400

This is the pathway sulfoquinovosyl diacylglycerol biosynthesis

Identifier: PWYQT-4427
Synonyms: SQDG biosynthesis
Pathway class: Fatty Acid and Lipid Biosynthesis
Evidence in the reference record: computational

Summary (from the reference record of this pathway):
Photosynthetic membranes, such as plant chloroplast membranes, need a certain amount of anionic lipids for their proper function. These anionic lipids can be either provided as phospholipids (i.e. phosphatidylglycerol) or sulfolipids (i.e. sulfoquinovosyldiacylglycerol or SQDG). SQDG is also classified as a glycolipid. However the characteristic structure of SQDG is the unique head group constituent sulfoquinovose, which is a derivative of glucose where 6-hydroxy is replaced by sulfonate. The synthesis of SQDG is not crucial under normal growth condition. It only becomes important when phosphate is limited[PMID 9465123]. Under such conditions, the increase of SQDG levels compensates the decrease of phospholipids and ensures a constant proportion of anionic lipids in chloroplast membranes [PMID 14675442].
